# Cell division > cytokinesis

Organism: Arabidopsis thaliana
Source: MapMan bin assignment (MapMan store resource 532)

Cell division > cytokinesis > preprophase microtubule organization (24):
AT5G49680, ATK1, ATK2, ATK3, ATK5, ATN, CLASP, FASS, LNG1, LNG2, MOR1, PP2A, PP2A-1, PP2A-2, PP2A-3, PP2A-4, PP2AA2, PP2AA3, RCN1, SAB, TON1A, TON1B, TRM3, TRM4

Cell division > cytokinesis > cell-plate formation (25):
AUR2, AT4G11990, DL1B, DL1E, KEU, AUR1, DL1, SYP72, AIR9, VAMP723, VAMP724, PHIP1, DL1D, NPSN11, VAMP726, SYP73, SYP71, SEC1A, SYP111, SAR1, AT4G22860, DL1C, VAMP721, VAMP725, SEC1B

Cell division > cytokinesis > phragmoplast microtubule organization (11):
EB1a, EB1B, AT5G18700, POK2, AT4G14330, FU, MAP65-2, AT3G44050, EB1C, POK1, PLE

Cell division > cytokinesis > phragmoplast disassembly (21):
- AT1G11160 (Transducin/WD40 repeat-like superfamily protein)
- AT5G08390 (Transducin/WD40 repeat-like superfamily protein)
- AT5G23430 (Transducin/WD40 repeat-like superfamily protein)
- ATMPK13 (Protein kinase superfamily protein)
- DWA3 (Transducin/WD40 repeat-like superfamily protein)
- ERH3 (P-loop containing nucleoside triphosphate hydrolases superfamily protein)
- HIK (ATP binding microtubule motor family protein)
- MEK1 (MAP kinase/ ERK kinase 1)
- MKK2 (MAP kinase kinase 2)
- MKK6 (MAP kinase kinase 6)
- MPK10 (MAP kinase 10)
- MPK11 (MAP kinase 11)
- MPK12 (mitogen-activated protein kinase 12)
- MPK3 (mitogen-activated protein kinase 3)
- MPK4 (MAP kinase 4)
- MPK5 (MAP kinase 5)
- MPK6 (MAP kinase 6)
- NP1 (NPK1-related protein kinase 1)
- NP2 (NPK1-related protein kinase 2)
- NP3 (NPK1-related protein kinase 3)
- TES (ATP binding microtubule motor family protein)

Cell division > cytokinesis > endoplasmic reticulum (ER) reorganisation (23):
RL2, AT3G61560, AT4G31080, AT2G46170, AT3G54120, AT4G15545, AT2G15280, AT3G19460, AT1G16520, BTI2, AT3G10260, AT1G72960, BTI1, AT3G18260, AT3G10915, RTNLB13, AT2G24330, AT4G01230, AT1G56080, RTNLB3, BTI3, AT1G68230, RHD3

Identifier: 13.4
Parent bin: Cell division
Child terms with annotated genes: Cell division > cytokinesis > preprophase microtubule organization (24); Cell division > cytokinesis > cell-plate formation (25); Cell division > cytokinesis > phragmoplast microtubule organization (11); Cell division > cytokinesis > phragmoplast disassembly (21); Cell division > cytokinesis > endoplasmic reticulum (ER) reorganisation (23)
